Dioxin degradation - Metabacillus elymi
KEGG pathway meku00621
Organism: Metabacillus elymi (Prokaryotes > Bacteria > Bacilli > Metabacillus)
Genes are placed on KEGG's reference pathway by orthology. The organism may not use every step.
Class: Metabolism > Xenobiotics biodegradation and metabolism

Reactions:
  4-Hydroxy-2-oxopentanoate => Pyruvate + Acetaldehyde. Acetaldehyde + Pyruvate <=> 4-Hydroxy-2-oxopentanoate (R00750, EC 4.1.3.39). Catalysed by 4-hydroxy 2-oxovalerate aldolase: HUW50_21520.
  2-Hydroxymuconate <=> gamma-Oxalocrotonate (R03966, EC 5.3.2.6). Catalysed by 4-oxalocrotonate tautomerase: HUW50_08190.
